A KEGG organism pathway
Organism: Vibrio coralliilyticus RE98 (Prokaryotes > Bacteria > other Gammaproteobacteria > Vibrio)
Derived from the reference map by orthology, which does not show that the pathway is active here.

[Genes]
  IX92_13125: diacylglycerol kinase [K00287; EC 1.5.1.3]
  IX92_01020: methionine synthase [K00548; EC 2.1.1.13]
  IX92_02015: thymidylate synthase [K00560; EC 2.1.1.45]
  glyA (IX92_11650): serine hydroxymethyltransferase [K00600; EC 2.1.2.1]
  glyA (IX92_17980): serine hydroxymethyltransferase [K00600; EC 2.1.2.1]
  IX92_01685: 5-formyltetrahydrofolate cyclo-ligase [K01934; EC 6.3.3.2]

Name of this pathway: Folate transport and metabolism - Vibrio coralliilyticus RE98
KEGG pathway vcy04981
Class: Organismal Systems > Digestive system
